MapMan bin: Coenzyme metabolism > chlorophyll metabolism > chlorophyll biosynthesis > Mg-protoporphyrin IX monomethylester cyclase complex > scaffolding component LCAA
Species: Eucalyptus grandis
Database: MapMan bin assignment (PLAZA 5.0)
Identifier: 7.13.1.3.2
Parent bin: Coenzyme metabolism > chlorophyll metabolism > chlorophyll biosynthesis > Mg-protoporphyrin IX monomethylester cyclase complex

Genes assigned to this bin (1):
- LOC104428806 (hypothetical protein)
